Pathway: Carotenoid biosynthesis - Brachybacterium huguangmaarense
KEGG pathway bhq00906
Organism: Brachybacterium huguangmaarense (Prokaryotes > Bacteria > Actinomycetota > Brachybacterium)
Projected from a reference pathway through KEGG orthologs, so not all of it need apply to this organism.
Class: Metabolism > Metabolism of terpenoids and polyketides

Reactions:
* gamma-Carotene => Chlorobactene. gamma-Carotene + 2 Acceptor <=> Chlorobactene + 2 Reduced acceptor (R07541, EC 1.3.99.39). Catalysed by carotenoid phi-ring synthase / carotenoid chi-ring synthase: BRM3_09195.
* beta-Carotene => beta-Isorenieratene. beta-Carotene + 2 Acceptor <=> beta-Isorenieratene + 2 Reduced acceptor (R07857, EC 1.3.99.39). Catalysed by carotenoid phi-ring synthase / carotenoid chi-ring synthase: BRM3_09195.
* beta-Isorenieratene => Isorenieratene. beta-Isorenieratene + 2 Acceptor <=> Isorenieratene + 2 Reduced acceptor (R07858, EC 1.3.99.39). Catalysed by carotenoid phi-ring synthase / carotenoid chi-ring synthase: BRM3_09195.
